Organism: Winslowiella iniecta. Proteins placed by automatic annotation (unreviewed entries).

Member: anhydro-N-acetylmuramic acid kinase (EC 2.7.1.170). Genes: anmK (NG42_07495, A0A0L7TFJ1)
  1,6-anhydro-N-acetyl-beta-muramate + ATP + H2O = N-acetyl-D-muramate 6-phosphate + ADP + H(+) [RHEA:24952]
Member: N-acetylmuramic acid 6-phosphate etherase (EC 4.2.1.126). Genes: murQ (NG42_07825, A0A0L7SZW1)
  N-acetyl-D-muramate 6-phosphate + H2O = N-acetyl-D-glucosamine 6-phosphate + (R)-lactate [RHEA:26410]

Pathway: 1,6-anhydro-N-acetylmuramate degradation (amino-sugar metabolism) in Winslowiella iniecta.
